Organism: Flavobacterium johnsoniae UW101 ATCC 17061, genome GCF_000016645.1 (Bacteroidota); 10 of 12 orthologous groups of one pathway present.

- ArgA, N-acetylglutamate synthase (COG1246; EC 2.3.1.1): FJOH_RS07135 (WP_012023453.1, 133 aa), FJOH_RS10500 (WP_012024087.1, 306 aa), FJOH_RS20855 (WP_012026009.1, 163 aa), FJOH_RS22255 (WP_012026278.1, 243 aa), FJOH_RS22335 (WP_044048012.1, 315 aa), FJOH_RS26115 (WP_012027018.1, 161 aa)
  L-glutamate + acetyl-CoA = N-acetyl-L-glutamate + CoA + H(+)
- ArgB, N-acetylglutamate kinase (COG0548; EC 2.7.2.8): FJOH_RS17745 (WP_012025412.1, 257 aa)
  N-acetyl-L-glutamate + ATP = N-acetyl-L-glutamyl 5-phosphate + ADP
- ArgC, N-acetyl-gamma-glutamylphosphate reductase (COG0002; EC 1.2.1.38): FJOH_RS17770 (WP_012025417.1, 325 aa)
  N-acetyl-L-glutamate 5-semialdehyde + phosphate + NADP(+) = N-acetyl-L-glutamyl 5-phosphate + NADPH + H(+)
- ArgD, Acetylornithine aminotransferase (COG4992; EC 2.6.1.11;EC 2.6.1.17): FJOH_RS13440 (WP_012024657.1, 397 aa), FJOH_RS17765 (WP_012025416.1, 379 aa), FJOH_RS24055 (WP_012026622.1, 417 aa)
  N(2)-acetyl-L-ornithine + 2-oxoglutarate = N-acetyl-L-glutamate 5-semialdehyde + L-glutamate; N-succinyl-(2S,6S)-2,6-diaminopimelate + 2-oxoglutarate = (S)-2-succinylamino-6-oxoheptanedioate + L-glutamate
- ArgE, Acetylornithine deacetylase (COG0624; EC 3.5.1.16): FJOH_RS07070 (WP_012023440.1, 463 aa), FJOH_RS17740 (WP_012025411.1, 356 aa)
  N(2)-acetyl-L-ornithine + H2O = L-ornithine + acetate
- CarA, Carbamoylphosphate synthase small subunit (COG0505; EC 6.3.5.5): FJOH_RS01945 (WP_012022475.1, 372 aa)
  hydrogencarbonate + L-glutamine + 2 ATP + H2O = carbamoyl phosphate + L-glutamate + 2 ADP + phosphate + 2 H(+)
- CarB, Carbamoylphosphate synthase large subunit (COG0458; EC 6.3.5.5): FJOH_RS00565 (WP_011921617.1, 951 aa)
  hydrogencarbonate + L-glutamine + 2 ATP + H2O = carbamoyl phosphate + L-glutamate + 2 ADP + phosphate + 2 H(+)
- ArgF, Ornithine carbamoyltransferase (COG0078; EC 2.1.3.3): FJOH_RS17750 (WP_012025413.1, 315 aa)
  carbamoyl phosphate + L-ornithine = L-citrulline + phosphate + H(+)
- ArgG, Argininosuccinate synthase (COG0137; EC 6.3.4.5): FJOH_RS17775 (WP_012025418.1, 397 aa)
  L-citrulline + L-aspartate + ATP = 2-(N(omega)-L-arginino)succinate + AMP + diphosphate + H(+)
- ArgH, Argininosuccinate lyase (COG0165; EC 4.3.2.1): FJOH_RS17735 (WP_012025410.1, 426 aa)
  2-(N(omega)-L-arginino)succinate = fumarate + L-arginine
Not found in this genome: ArgJ (COG1364), ArgD (COG0160)

Pathway or system: Arginine biosynthesis.
